L-methionine biosynthesis via salvage pathway in Salinicoccus cyprini

Class: Amino-acid biosynthesis. Proteins placed by automatic annotation (unreviewed entries).

Sub-pathway: S-methyl-5-thio-alpha-D-ribose 1-phosphate from S-methyl-5'-thioadenosine (hydrolase route)
Step 1 of 2: adenosylhomocysteine nucleosidase (EC 3.2.2.9). Genes: FO441_03450 (A0A558AYL7)
  5'-deoxyadenosine + H2O = 5-deoxy-D-ribose + adenine [RHEA:29859]
